Pentose and glucuronate interconversions - Brevibacillus formosus
KEGG pathway bfm00040
Organism: Brevibacillus formosus (Prokaryotes > Bacteria > Bacilli > Brevibacillus)
The steps and any description are KEGG's general ones. This genome's genes are matched to them by orthology.
Class: Metabolism > Carbohydrate metabolism

Reactions
  UDP-glucose <=> UDP-glucuronate. UDP-glucose + H2O + 2 NAD+ <=> UDP-glucuronate + 2 NADH + 2 H+ (R00286, EC 1.1.1.22). Catalysed by UDPglucose 6-dehydrogenase: BP422_07830.
  2,5-Dioxopentanoate => 2-Oxoglutarate. 2,5-Dioxopentanoate + NAD+ + H2O <=> 2-Oxoglutarate + NADH + H+ (R11768, EC 1.2.1.-). Catalysed by alpha-ketoglutaric semialdehyde dehydrogenase: BP422_10675, BP422_18455.
  D-Ribulose 5-phosphate <=> D-Xylulose 5-phosphate (R01529, EC 5.1.3.1). Catalysed by ribulose-phosphate 3-epimerase: BP422_13975.

Compounds on the reference map, across all species
Pyruvate; 2-Oxoglutarate; UDP-glucose; D-Glucose 1-phosphate; Glycerone phosphate; Glycerol; UDP-glucuronate; D-Xylose; D-Glucuronate; D-Ribulose 5-phosphate; 2-Dehydro-3-deoxy-D-gluconate; D-Arabinose; D-Xylulose 5-phosphate; L-Arabinose; Glycolaldehyde; D-Ribulose; D-Xylulose; L-Xylulose; D-Galacturonate; Xylitol; 2,5-Dioxopentanoate; Pectate; Ribitol; D-Lyxose; D-Xylonate; L-Ribulose; D-Mannonate; L-Arabitol; D-Tagaturonate; 3-Dehydro-L-gulonate; Pectin; CDP-ribitol; L-Gulonate; D-Altronate; D-Fructuronate; D-Ribitol 5-phosphate; L-Ribulose 5-phosphate; L-Lyxose; D-Arabitol; D-Xylonolactone; Digalacturonate; L-Glyceraldehyde; D-Xylono-1,4-lactone; beta-D-Glucuronoside; L-Xylulose 5-phosphate; 2-Dehydro-3-deoxy-D-xylonate; 5-Dehydro-4-deoxy-D-glucuronate; (4S)-4,6-Dihydroxy-2,5-dioxohexanoate; (4R,5S)-4,5,6-Trihydroxy-2,3-dioxohexanoate; D-Glucuronate 1-phosphate; L-Xylonate; L-Lyxonate; 4-(4-Deoxy-alpha-D-gluc-4-enuronosyl)-D-galacturonate; L-Xylulose 1-phosphate; 3-Dehydro-L-gulonate 6-phosphate; L-Galactonate; 2-Dehydro-3-deoxy-L-galactonate; 3,6-Anhydro-alpha-L-galactopyranose; 3,6-Anhydro-L-galactonate; D-Ribulose 1-phosphate; 4-Deoxy-L-threo-hex-4-enopyranuronate

Related pathways
  Glycolysis / Gluconeogenesis; Citrate cycle (TCA cycle); Pentose phosphate pathway; Galactose metabolism; Ascorbate and aldarate metabolism; Amino sugar and nucleotide sugar metabolism; Glycerolipid metabolism; Inositol phosphate metabolism; Riboflavin metabolism
